A KEGG organism pathway
Organism: Linepithema humile (Argentine ant) (Eukaryotes > Animals > Insects > Hymenoptera)
Projected from a reference pathway through KEGG orthologs, so not all of it need apply to this organism.

## Reactions
* Ammonia => L-Glutamine. ATP + L-Glutamate + Ammonia <=> ADP + Orthophosphate + L-Glutamine (R00253, EC 6.3.1.2). Catalysed by glutamine synthetase: Gs2 (105673706).
* L-Glutamate <=> Ammonia. L-Glutamate + NAD+ + H2O <=> 2-Oxoglutarate + Ammonia + NADH + H+ (R00243, EC 1.4.1.3). Catalysed by glutamate dehydrogenase (NAD(P)+): Gdh (105671490).
* L-Glutamate <=> Ammonia. L-Glutamate + NADP+ + H2O <=> 2-Oxoglutarate + Ammonia + NADPH + H+ (R00248, EC 1.4.1.3). Catalysed by glutamate dehydrogenase (NAD(P)+): Gdh.
* L-Glutamine => L-Glutamate. 2 L-Glutamate + NAD+ <=> L-Glutamine + 2-Oxoglutarate + NADH + H+ (R00093, EC 1.4.1.14). Catalysed by glutamate synthase (NADH): 105677426.
* CO2 => HCO3-. HCO3- + H+ <=> CO2 + H2O (R10092, EC 4.2.1.1). Catalysed by carbonic anhydrase: 105668215, CAH1 (105670748), 105675960, 105675963, 105678989, 105679390; carbonic anhydrase: CAHbeta (105677316).

The pathway described above: Nitrogen metabolism - Linepithema humile (Argentine ant)
KEGG pathway lhu00910
Class: Metabolism > Energy metabolism
